Organism: Oropetium thomaeum
Source: MapMan bin assignment (PLAZA 5.0)

P1 family (9):
Ot_Chr1_g18323, Ot_Chr2_g15656, Ot_Chr6_gn36957, Ot_Chr2_g16285, Ot_Chr2_g10748, Ot_Chr9_g20343, Ot_Chr6_g12329, Ot_Chr1_g18490, Ot_Chr4_g00256

P2 family (12):
Ot_Chr3_g09913, Ot_Chr5_g15352, Ot_Chr2_g10995, Ot_Chr1_g18360, Ot_Chr6_g01618, Ot_Chr4_g00430, Ot_Chr9_g14750, Ot_Chr4_g00930, Ot_Chr10_g18125, Ot_Chr1_g20913, Ot_Chr4_g08467, Ot_Chr4_g07454

P3 family (12):
Ot_Chr7_g26895, Ot_Chr9_g02173, Ot_Chr4_gn35329, Ot_Chr2_gn32529, Ot_Chr4_gn35229, Ot_Un66_gn41076, Ot_Chr4_g08160, Ot_Chr4_gn35374, Ot_Chr2_g15762, Ot_Chr9_gn39485, Ot_Chr6_g01925, Ot_Chr2_g17329

P4 family (16):
Ot_Chr1_g20946, Ot_Chr1_gn31347, Ot_Chr2_g06391, Ot_Chr2_g15660, Ot_Chr2_g17607, Ot_Chr2_g23443, Ot_Chr3_g18024, Ot_Chr4_g01200, Ot_Chr4_g01246, Ot_Chr4_g07786, Ot_Chr4_gn35348, Ot_Chr5_g03639, Ot_Chr5_g15199, Ot_Chr6_gn37329, Ot_Chr7_g16687, Ot_Chr9_gn39274

P5 family (1):
Ot_Chr5_g05132

MapMan bin: Solute transport > primary active transport > P-type ATPase superfamily
Identifier: 24.1.2
Parent bin: Solute transport > primary active transport
Child terms with annotated genes: Solute transport > primary active transport > P-type ATPase superfamily > P1 family (9); Solute transport > primary active transport > P-type ATPase superfamily > P2 family (12); Solute transport > primary active transport > P-type ATPase superfamily > P3 family (12); Solute transport > primary active transport > P-type ATPase superfamily > P4 family (16); Solute transport > primary active transport > P-type ATPase superfamily > P5 family (1)
